Selenocysteinyl-tRNA(Sec) biosynthesis in Sciurus vulgaris

Class: Aminoacyl-tRNA biosynthesis. Proteins placed by automatic annotation (unreviewed entries).

Sub-pathway: L-seryl-tRNA(Sec) from L-serine and tRNA(Sec)
Step 1 of 1: serine--tRNA ligase (EC 6.1.1.11). Genes: SARS2 (A0A8D2E1Y1)
  tRNA(Ser) + L-serine + ATP = L-seryl-tRNA(Ser) + AMP + diphosphate + H(+) [RHEA:12292]
  tRNA(Sec) + L-serine + ATP = L-seryl-tRNA(Sec) + AMP + diphosphate + H(+) [RHEA:42580]
Step 1 of 1: serine--tRNA ligase (EC 6.1.1.11). Genes: SARS1 (A0A8D2CUF1)
  tRNA(Sec) + L-serine + ATP = L-seryl-tRNA(Sec) + AMP + diphosphate + H(+) [RHEA:42580]
  tRNA(Ser) + L-serine + ATP = L-seryl-tRNA(Ser) + AMP + diphosphate + H(+) [RHEA:12292]

Sub-pathway: selenocysteinyl-tRNA(Sec) from L-seryl-tRNA(Sec) (archaeal/eukaryal route)
Step 2 of 2: O-phospho-L-seryl-tRNA(Sec):L-selenocysteinyl-tRNA synthase (EC 2.9.1.2). Genes: SEPSECS (A0A8D2JJ75)
  O-phospho-L-seryl-tRNA(Sec) + selenophosphate + H2O = L-selenocysteinyl-tRNA(Sec) + 2 phosphate [RHEA:25041]
